Pathway: Cyanoamino acid metabolism - Oxalobacter formigenes
KEGG pathway ofo00460
Organism: Oxalobacter formigenes (Prokaryotes > Bacteria > Betaproteobacteria > Oxalobacter)
The steps and any description are KEGG's general ones. This genome's genes are matched to them by orthology.
Class: Metabolism > Metabolism of other amino acids

Reactions
* Formamide => Ammonia. Formamide + H2O <=> Formate + Ammonia (R00524, EC 3.5.1.49). Catalysed by formamidase: fmdA (BRW83_2062).
* L-Asparagine => L-Aspartate. L-Asparagine + H2O <=> L-Aspartate + Ammonia (R00485, EC 3.5.1.1). Catalysed by L-asparaginase: ansB (BRW83_0378).
* Glycine <=> L-Serine. 5,10-Methylenetetrahydrofolate + Glycine + H2O <=> Tetrahydrofolate + L-Serine (R00945, EC 2.1.2.1). Catalysed by glycine hydroxymethyltransferase: glyA (BRW83_0334).
